Pathway: Ubiquinone and other terpenoid-quinone biosynthesis - Methylocystis heyeri
KEGG pathway mhey00130
Organism: Methylocystis heyeri (Prokaryotes > Bacteria > Alphaproteobacteria > Methylocystis)
Projected from a reference pathway through KEGG orthologs, so not all of it need apply to this organism.
Only part of this genome's gene assignments is listed here.
Class: Metabolism > Metabolism of cofactors and vitamins

Ubiquinone (UQ), also called coenzyme Q, and plastoquinone (PQ) are electron carriers in oxidative phosphorylation and photosynthesis, respectively. The quinoid nucleus of ubiquinone is derived from the shikimate pathway; 4-hydroxybenzoate is directly formed from chorismate in bacteria, while it can be formed from either chorismate or tyrosine in yeast. The following biosynthesis of terpenoid moiety involves reactions of prenylation, decarboxylation, and three hydroxylations alternating with three methylations. The order of these reactions are somewhat different between bacteria and yeast. Phylloquinone (vitamin K1), menaquinone (vitamin K2), and tocopherol (vitamin E) are fat-soluble vitamins. Phylloquinone is a compound present in all photosynthetic plants serving as a cofactor for photosystem I-mediated electron transport. Menaquinone is an obligatory component of the electron-transfer pathway in bacteria.

Ubiquinone biosynthesis, prokaryotes, chorismate (+ polyprenyl-PP) => ubiquinol (module M00117, partly present):
1. Chorismate <=> 4-Hydroxybenzoate. Reaction R01302.
2. 4-Hydroxybenzoate + all-trans-Polyprenyl diphosphate => 4-Hydroxy-3-polyprenylbenzoate. all-trans-Polyprenyl diphosphate + 4-Hydroxybenzoate <=> 4-Hydroxy-3-polyprenylbenzoate + Diphosphate (R05000, EC 2.5.1.39). Catalysed by 4-hydroxybenzoate polyprenyltransferase: H2LOC_015715.
3. 4-Hydroxy-3-polyprenylbenzoate => 2-Polyprenylphenol. 2-Polyprenylphenol + CO2 <=> 4-Hydroxy-3-polyprenylbenzoate (R04985, EC 4.1.1.98). Catalysed by 4-hydroxy-3-polyprenylbenzoate decarboxylase: H2LOC_014360; flavin prenyltransferase: H2LOC_014365.
4. 2-Polyprenylphenol => 2-Polyprenyl-6-hydroxyphenol. Reaction R08768.
5. 2-Polyprenyl-6-hydroxyphenol => 2-Polyprenyl-6-methoxyphenol. 2-Polyprenyl-6-hydroxyphenol + S-Adenosyl-L-methionine <=> 2-Polyprenyl-6-methoxyphenol + S-Adenosyl-L-homocysteine (R08769, EC 2.1.1.222). Catalysed by 2-polyprenyl-6-hydroxyphenyl methylase / 3-demethylubiquinone-9 3-methyltransferase: ubiG (H2LOC_018770).
6. 2-Polyprenyl-6-methoxyphenol => 2-Methoxy-6-all-trans-polyprenyl-1,4-benzoquinol. Reaction R12658.
7. 2-Methoxy-6-all-trans-polyprenyl-1,4-benzoquinol => 5-Methoxy-2-methyl-3-(all-trans-polyprenyl)benzene-1,4-diol. S-Adenosyl-L-methionine + 2-Methoxy-6-all-trans-polyprenyl-1,4-benzoquinol <=> S-Adenosyl-L-homocysteine + 5-Methoxy-2-methyl-3-(all-trans-polyprenyl)benzene-1,4-diol (R09737, EC 2.1.1.201). Catalysed by demethylmenaquinone methyltransferase / 2-methoxy-6-polyprenyl-1,4-benzoquinol methylase: ubiE (H2LOC_014735).
8. 5-Methoxy-2-methyl-3-(all-trans-polyprenyl)benzene-1,4-diol => 3-Demethylubiquinol. Reaction R12067.
9. 3-Demethylubiquinol => Ubiquinol. S-Adenosyl-L-methionine + 3-Demethylubiquinol <=> S-Adenosyl-L-homocysteine + Ubiquinol (R12657, EC 2.1.1.64). Catalysed by 2-polyprenyl-6-hydroxyphenyl methylase / 3-demethylubiquinone-9 3-methyltransferase: ubiG.

Further reactions:
Demethylmenaquinol => Menaquinol. Demethylmenaquinol + S-Adenosyl-L-methionine <=> Menaquinol + S-Adenosyl-L-homocysteine (R09736, EC 2.1.1.163). Catalysed by demethylmenaquinone methyltransferase / 2-methoxy-6-polyprenyl-1,4-benzoquinol methylase: ubiE.
Phylloquinone => Phylloquinol. Phylloquinone + NADH + H+ <=> Phylloquinol + NAD+ (R03816, EC 1.6.5.2). Catalysed by NAD(P)H dehydrogenase (quinone): H2LOC_003450.
Menaquinone => Menaquinol. Menaquinone + H+ + NADH <=> Menaquinol + NAD+ (R02964, EC 1.6.5.2). Catalysed by NAD(P)H dehydrogenase (quinone): H2LOC_003450.
3-(4-Hydroxyphenyl)pyruvate => Homogentisate. 3-(4-Hydroxyphenyl)pyruvate + Oxygen <=> Homogentisate + CO2 (R02521, EC 1.13.11.27). Catalysed by 4-hydroxyphenylpyruvate dioxygenase: hppD (H2LOC_016925).
2-Polyprenyl-6-methoxy-1,4-benzoquinone + S-Adenosyl-L-methionine <=> 2-Polyprenyl-3-methyl-6-methoxy-1,4-benzoquinone + S-Adenosyl-L-homocysteine (R08774). Catalysed by demethylmenaquinone methyltransferase / 2-methoxy-6-polyprenyl-1,4-benzoquinol methylase: ubiE.
